# Galactose metabolism - Billgrantia diversa
KEGG pathway hamc00052
Organism: Billgrantia diversa (Prokaryotes > Bacteria > other Gammaproteobacteria > Billgrantia)
The steps and any description are KEGG's general ones. This genome's genes are matched to them by orthology.
Class: Metabolism > Carbohydrate metabolism

Galactonate degradation, De Ley-Doudoroff pathway, galactonate => glycerate-3P (module M00552, complete in this genome)
Step 1: D-Galactonate => 2-Dehydro-3-deoxy-D-galactonate. D-Galactonate <=> 2-Dehydro-3-deoxy-D-galactonate + H2O (R03033, EC 4.2.1.6). Catalysed by galactonate dehydratase: dgoD (HNO52_15535).
Step 2: 2-Dehydro-3-deoxy-D-galactonate => 2-Dehydro-3-deoxy-6-phospho-D-galactonate. ATP + 2-Dehydro-3-deoxy-D-galactonate <=> ADP + 2-Dehydro-3-deoxy-6-phospho-D-galactonate (R03387, EC 2.7.1.58). Catalysed by 2-dehydro-3-deoxygalactonokinase: HNO52_15530.
Step 3: 2-Dehydro-3-deoxy-6-phospho-D-galactonate => D-Glyceraldehyde 3-phosphate. 2-Dehydro-3-deoxy-6-phospho-D-galactonate <=> Pyruvate + D-Glyceraldehyde 3-phosphate (R01064, EC 4.1.2.21). Catalysed by 2-dehydro-3-deoxyphosphogalactonate aldolase: HNO52_15525.
Step 4: D-Glyceraldehyde 3-phosphate => 3-Phospho-D-glyceroyl phosphate. D-Glyceraldehyde 3-phosphate + Orthophosphate + NAD+ <=> 3-Phospho-D-glyceroyl phosphate + NADH + H+ (R01061, EC 1.2.1.12). Catalysed by glyceraldehyde 3-phosphate dehydrogenase (phosphorylating): HNO52_12895, gap (HNO52_19770).
Step 5: 3-Phospho-D-glyceroyl phosphate => 3-Phospho-D-glycerate. ATP + 3-Phospho-D-glycerate <=> ADP + 3-Phospho-D-glyceroyl phosphate (R01512, EC 2.7.2.3). Catalysed by phosphoglycerate kinase: HNO52_01625.

Further reactions
- UDP-alpha-D-galactose <=> UDP-glucose. UDP-glucose <=> UDP-alpha-D-galactose (R00291, EC 5.1.3.2). Catalysed by UDP-glucose 4-epimerase: HNO52_02065.
- Galactitol => D-Tagatose. Galactitol + NAD+ <=> D-Tagatose + NADH + H+ (R02928, EC 1.1.1.16). Catalysed by galactitol 2-dehydrogenase / sorbitol dehydrogenase: HNO52_06525.
- D-Tagatose 6-phosphate <=> D-Tagatose 1,6-bisphosphate. D-Tagatose 6-phosphate + ATP <=> D-Tagatose 1,6-bisphosphate + ADP (R03236, EC 2.7.1.11). Catalysed by ATP-dependent phosphofructokinase / diphosphate-dependent phosphofructokinase: HNO52_13050.
- D-Galactose => D-Galactono-1,4-lactone. D-Galactose + NAD+ <=> D-Galactono-1,4-lactone + NADH + H+ (R01094, EC 1.1.1.48). Catalysed by D-galactose 1-dehydrogenase: HNO52_06075.
- D-Galactose => D-Galactono-1,4-lactone. D-Galactose + NADP+ <=> D-Galactono-1,4-lactone + NADPH + H+ (R01097, EC 1.1.1.48). Catalysed by D-galactose 1-dehydrogenase: HNO52_06075.
- alpha-D-Glucose <=> alpha-D-Glucose 6-phosphate. ATP + alpha-D-Glucose <=> ADP + alpha-D-Glucose 6-phosphate (R01786, EC 2.7.1.2). Catalysed by glucokinase: glk (HNO52_15455).
- Sucrose => D-Glucose + D-Fructose. Sucrose + H2O <=> D-Fructose + D-Glucose (R00801, EC 3.2.1.20). Catalysed by alpha-glucosidase: HNO52_15860, HNO52_17230.
- D-Glucose 1-phosphate <=> UDP-glucose. UTP + D-Glucose 1-phosphate <=> Diphosphate + UDP-glucose (R00289, EC 2.7.7.9). Catalysed by UTP--glucose-1-phosphate uridylyltransferase: galU (HNO52_10475).
- D-Glucose 1-phosphate <=> alpha-D-Glucose 6-phosphate (R00959, EC 5.4.2.2). Catalysed by phosphomannomutase / phosphoglucomutase: HNO52_02435.

Modules complete in this genome
- Galactonate degradation, De Ley-Doudoroff pathway, galactonate => glycerate-3P (M00552)
